Lipid metabolism > phytosterol metabolism > plant sterol pathway > delta7-sterol C-5 desaturase
Solanum lycopersicum, MapMan bin assignment (MapMan store resource 539)

Identifier: 5.5.1.5
Parent bin: Lipid metabolism > phytosterol metabolism > plant sterol pathway

Genes assigned to this bin (3):
- C5-SD (delta(7)-sterol-C5(6)-desaturase)
- LOC101256156 (delta(7)-sterol-C5(6)-desaturase 1)
- Solyc02g086190
